Solute transport > carrier-mediated transport > MFS superfamily > SP family
Selaginella moellendorffii, MapMan bin assignment (PLAZA 5.0)

Identifier: 24.2.2.1
Parent bin: Solute transport > carrier-mediated transport > MFS superfamily
Child terms with annotated genes: Solute transport > carrier-mediated transport > MFS superfamily > SP family > hexose transporter (SGB/GlcT) (4); Solute transport > carrier-mediated transport > MFS superfamily > SP family > hexose transporter (VGT) (2); Solute transport > carrier-mediated transport > MFS superfamily > SP family > inositol transporter (INT) (2); Solute transport > carrier-mediated transport > MFS superfamily > SP family > monosaccharide transporter (AZT) (4); Solute transport > carrier-mediated transport > MFS superfamily > SP family > monosaccharide transporter (ERD6) (2); Solute transport > carrier-mediated transport > MFS superfamily > SP family > monosaccharide transporter (STP) (10); Solute transport > carrier-mediated transport > MFS superfamily > SP family > polyol/monosaccharide transporter (PLT) (4)

Solute transport > carrier-mediated transport > MFS superfamily > SP family > hexose transporter (SGB/GlcT) (4):
- SMO144G0041
- SMO169G0272
- SMO367G0898
- SMO367G1102

Solute transport > carrier-mediated transport > MFS superfamily > SP family > hexose transporter (VGT) (2):
- SMO236G0064
- SMO293G0016

Solute transport > carrier-mediated transport > MFS superfamily > SP family > inositol transporter (INT) (2):
SMO347G0206 SMO118G0352

Solute transport > carrier-mediated transport > MFS superfamily > SP family > monosaccharide transporter (AZT) (4):
SMO115G0201, SMO169G0023, SMO239G0077, SMO239G0173

Solute transport > carrier-mediated transport > MFS superfamily > SP family > monosaccharide transporter (ERD6) (2):
SMO364G0440, SMO145G0119

Solute transport > carrier-mediated transport > MFS superfamily > SP family > monosaccharide transporter (STP) (10):
SMO116G0455, SMO117G0019, SMO146G0077, SMO203G0231, SMO275G0054, SMO345G0001, SMO358G0177, SMO367G0638, SMO367G0803, SMO367G1058

Solute transport > carrier-mediated transport > MFS superfamily > SP family > polyol/monosaccharide transporter (PLT) (4):
SMO134G0072, SMO137G0335, SMO137G0228, SMO165G0148
